# Protein homeostasis > ubiquitin-proteasome system > 26S proteasome > 20S core particle > alpha-type components > component alpha type-7

Organism: Brassica rapa
Source: MapMan bin assignment (PLAZA 5.0)

Genes assigned to this bin (2):
- BraA04t17627Z
- BraA07t29512Z

Identifier: 19.2.5.1.1.7
Parent bin: Protein homeostasis > ubiquitin-proteasome system > 26S proteasome > 20S core particle > alpha-type components
